A KEGG organism pathway
Organism: Kyrpidia tusciae (Prokaryotes > Bacteria > Bacilli > Kyrpidia)
The steps and any description are KEGG's general ones. This genome's genes are matched to them by orthology.

[Reactions]
* 5-Oxoproline => L-Glutamate. ATP + 5-Oxoproline + 2 H2O <=> ADP + Orthophosphate + L-Glutamate (R00251, EC 3.5.2.9). Catalysed by 5-oxoprolinase (ATP-hydrolysing) subunit A: Btus_2819, Btus_0365.
* Glutathione => Cys-Gly + L-Glutamate. Glutathione + H2O <=> Cys-Gly + L-Glutamate (R00494, EC 3.4.19.13). Catalysed by gamma-glutamyltranspeptidase / glutathione hydrolase: Btus_1627.
* Cys-Gly => Glycine + L-Cysteine. Cys-Gly + H2O <=> L-Cysteine + Glycine (R00899, EC 3.4.11.1). Catalysed by leucyl aminopeptidase: Btus_1800.
* Glutathione + L-Amino acid => (5-L-Glutamyl)-L-amino acid + Cys-Gly. Glutathione + L-Amino acid <=> Cys-Gly + (5-L-Glutamyl)-L-amino acid (R01262, EC 2.3.2.2). Catalysed by gamma-glutamyltranspeptidase / glutathione hydrolase: Btus_1627.
* R-S-Glutathione => R-S-Cysteinylglycine + L-Glutamate. R-S-Glutathione + H2O <=> R-S-Cysteinylglycine + L-Glutamate (R03916, EC 2.3.2.2). Catalysed by gamma-glutamyltranspeptidase / glutathione hydrolase: Btus_1627.
* R-S-Cysteinylglycine => S-Substituted L-cysteine + Glycine. R-S-Cysteinylglycine + H2O <=> S-Substituted L-cysteine + Glycine (R04951, EC 3.4.11.1). Catalysed by leucyl aminopeptidase: Btus_1800.
* NADP+ => NADPH. Isocitrate + NADP+ <=> 2-Oxoglutarate + CO2 + NADPH + H+ (R00267, EC 1.1.1.42). Catalysed by isocitrate dehydrogenase: Btus_2429.
* Putrescine => Spermidine. S-Adenosylmethioninamine + Putrescine <=> 5'-Methylthioadenosine + Spermidine (R01920, EC 2.5.1.16). Catalysed by spermidine synthase: Btus_0430, Btus_3282.
* Cadaverine => Aminopropylcadaverine. S-Adenosylmethioninamine + Cadaverine <=> 5'-Methylthioadenosine + Aminopropylcadaverine (R08359, EC 2.5.1.16). Catalysed by spermidine synthase: Btus_0430, Btus_3282.

The pathway described above: Glutathione metabolism - Kyrpidia tusciae
KEGG pathway bts00480
Class: Metabolism > Metabolism of other amino acids
